A KEGG organism pathway
Organism: Neorhizobium petrolearium (Prokaryotes > Bacteria > Alphaproteobacteria > Neorhizobium)
Genes are placed on KEGG's reference pathway by orthology. The organism may not use every step.

[Reaction sequence 1]
Step 1: 5-Phospho-alpha-D-ribose 1-diphosphate + L-Glutamine => 5-Phosphoribosylamine. 5-Phosphoribosylamine + Diphosphate + L-Glutamate <=> L-Glutamine + 5-Phospho-alpha-D-ribose 1-diphosphate + H2O (R01072, EC 2.4.2.14). Catalysed by amidophosphoribosyltransferase: purF (QEO92_04880).
Step 2: 5-Phosphoribosylamine => 5'-Phosphoribosylglycinamide. ATP + 5-Phosphoribosylamine + Glycine <=> ADP + Orthophosphate + 5'-Phosphoribosylglycinamide (R04144, EC 6.3.4.13). Catalysed by phosphoribosylamine---glycine ligase: purD (QEO92_02500).
Step 3: 5'-Phosphoribosylglycinamide => 5'-Phosphoribosyl-N-formylglycinamide. 10-Formyltetrahydrofolate + 5'-Phosphoribosylglycinamide <=> Tetrahydrofolate + 5'-Phosphoribosyl-N-formylglycinamide (R04325, EC 2.1.2.2). Catalysed by phosphoribosylglycinamide formyltransferase 1: purN (QEO92_05155).
Step 4: 5'-Phosphoribosyl-N-formylglycinamide => 2-(Formamido)-N1-(5'-phosphoribosyl)acetamidine. ATP + 5'-Phosphoribosyl-N-formylglycinamide + L-Glutamine + H2O <=> ADP + Orthophosphate + 2-(Formamido)-N1-(5'-phosphoribosyl)acetamidine + L-Glutamate (R04463, EC 6.3.5.3). Catalysed by phosphoribosylformylglycinamidine synthase subunit PurS: purS (QEO92_09450); phosphoribosylformylglycinamidine synthase subunit PurQ / glutaminase: purQ (QEO92_09440); phosphoribosylformylglycinamidine synthase subunit PurL: purL (QEO92_09425).
Step 5: 2-(Formamido)-N1-(5'-phosphoribosyl)acetamidine => Aminoimidazole ribotide. ATP + 2-(Formamido)-N1-(5'-phosphoribosyl)acetamidine <=> ADP + Orthophosphate + Aminoimidazole ribotide (R04208, EC 6.3.3.1). Catalysed by phosphoribosylformylglycinamidine cyclo-ligase: purM (QEO92_05160).
Step 6: Aminoimidazole ribotide => 5-Carboxyamino-1-(5-phospho-D-ribosyl)imidazole. ATP + Aminoimidazole ribotide + HCO3- <=> ADP + Orthophosphate + 5-Carboxyamino-1-(5-phospho-D-ribosyl)imidazole (R07404, EC 6.3.4.18). Catalysed by 5-(carboxyamino)imidazole ribonucleotide synthase: QEO92_16630.
Step 7: 5-Carboxyamino-1-(5-phospho-D-ribosyl)imidazole <=> 1-(5-Phospho-D-ribosyl)-5-amino-4-imidazolecarboxylate (R07405, EC 5.4.99.18). Catalysed by 5-(carboxyamino)imidazole ribonucleotide mutase: purE (QEO92_16625).
Step 8: 1-(5-Phospho-D-ribosyl)-5-amino-4-imidazolecarboxylate <=> 1-(5'-Phosphoribosyl)-5-amino-4-(N-succinocarboxamide)-imidazole. ATP + 1-(5-Phospho-D-ribosyl)-5-amino-4-imidazolecarboxylate + L-Aspartate <=> ADP + Orthophosphate + 1-(5'-Phosphoribosyl)-5-amino-4-(N-succinocarboxamide)-imidazole (R04591, EC 6.3.2.6). Catalysed by phosphoribosylaminoimidazole-succinocarboxamide synthase: QEO92_09455, QEO92_22975.
Step 9: 1-(5'-Phosphoribosyl)-5-amino-4-(N-succinocarboxamide)-imidazole <=> 1-(5'-Phosphoribosyl)-5-amino-4-imidazolecarboxamide. 1-(5'-Phosphoribosyl)-5-amino-4-(N-succinocarboxamide)-imidazole <=> Fumarate + 1-(5'-Phosphoribosyl)-5-amino-4-imidazolecarboxamide (R04559, EC 4.3.2.2). Catalysed by adenylosuccinate lyase: purB (QEO92_09485).
Step 10: 1-(5'-Phosphoribosyl)-5-amino-4-imidazolecarboxamide => 1-(5'-Phosphoribosyl)-5-formamido-4-imidazolecarboxamide. 10-Formyltetrahydrofolate + 1-(5'-Phosphoribosyl)-5-amino-4-imidazolecarboxamide <=> Tetrahydrofolate + 1-(5'-Phosphoribosyl)-5-formamido-4-imidazolecarboxamide (R04560, EC 2.1.2.3). Catalysed by phosphoribosylaminoimidazolecarboxamide formyltransferase / IMP cyclohydrolase: purH (QEO92_23480).
Step 11: 1-(5'-Phosphoribosyl)-5-formamido-4-imidazolecarboxamide <=> IMP. IMP + H2O <=> 1-(5'-Phosphoribosyl)-5-formamido-4-imidazolecarboxamide (R01127, EC 3.5.4.10). Catalysed by phosphoribosylaminoimidazolecarboxamide formyltransferase / IMP cyclohydrolase: purH; IMP cyclohydrolase: QEO92_08945.

[Reaction sequence 2 (genes listed for only part of it)]
Step 1: AMP => IMP. Reaction R00181. No gene is listed for this step.
Step 2: IMP => Inosine. IMP + H2O <=> Inosine + Orthophosphate (R01126, EC 3.1.3.5). Catalysed by 5'/3'-nucleotidase: surE (QEO92_08175); 5'-nucleotidase / UDP-sugar diphosphatase: QEO92_16725.
Step 3: From the substrate of step 1: AMP => Adenosine. AMP + H2O <=> Adenosine + Orthophosphate (R00183, EC 3.1.3.5). Catalysed by 5'/3'-nucleotidase: surE; 5'-nucleotidase / UDP-sugar diphosphatase: QEO92_16725.
Step 4: Adenosine => Inosine. Adenosine + H2O <=> Inosine + Ammonia (R01560, EC 3.5.4.4). Catalysed by adenosine deaminase: QEO92_26005; purine-nucleoside/S-methyl-5'-thioadenosine phosphorylase / adenosine deaminase: pgeF (QEO92_12480).
Step 5: Inosine <=> Hypoxanthine. Inosine + Orthophosphate <=> Hypoxanthine + alpha-D-Ribose 1-phosphate (R01863, EC 2.4.2.1). Catalysed by purine-nucleoside phosphorylase: QEO92_25980; purine-nucleoside/S-methyl-5'-thioadenosine phosphorylase / adenosine deaminase: pgeF.
Step 6: Hypoxanthine => Xanthine. Hypoxanthine + NAD+ + H2O <=> Xanthine + NADH + H+ (R01768, EC 1.17.1.4). Catalysed by xanthine dehydrogenase YagR molybdenum-binding subunit: QEO92_18010, QEO92_20190; xanthine dehydrogenase YagS FAD-binding subunit: QEO92_18015, QEO92_20185; xanthine dehydrogenase small subunit: xdhA (QEO92_13085); xanthine dehydrogenase large subunit: xdhB (QEO92_13090), QEO92_19610; xanthine dehydrogenase YagT iron-sulfur-binding subunit: QEO92_18020, QEO92_20180.
Step 7: Xanthine => Urate. Xanthine + NAD+ + H2O <=> Urate + NADH + H+ (R02103, EC 1.17.1.4). Catalysed by xanthine dehydrogenase YagR molybdenum-binding subunit: QEO92_18010, QEO92_20190; xanthine dehydrogenase YagS FAD-binding subunit: QEO92_18015, QEO92_20185; xanthine dehydrogenase small subunit: xdhA; xanthine dehydrogenase large subunit: xdhB, QEO92_19610; xanthine dehydrogenase YagT iron-sulfur-binding subunit: QEO92_18020, QEO92_20180.

[Reaction sequence 3]
Step 1: IMP => Xanthosine 5'-phosphate. IMP + NAD+ + H2O <=> Xanthosine 5'-phosphate + NADH + H+ (R01130, EC 1.1.1.205). Catalysed by IMP dehydrogenase: guaB (QEO92_02035).
Step 2: Xanthosine 5'-phosphate => GMP. ATP + Xanthosine 5'-phosphate + Ammonia <=> AMP + Diphosphate + GMP (R01230, EC 6.3.5.2). Catalysed by GMP synthase (glutamine-hydrolysing): QEO92_21455, guaA (QEO92_26550). Alternatively: ATP + Xanthosine 5'-phosphate + L-Glutamine + H2O <=> AMP + Diphosphate + GMP + L-Glutamate (R01231, EC 6.3.5.2). Catalysed by GMP synthase (glutamine-hydrolysing): QEO92_21455, guaA.
Step 3: GMP <=> GDP. ATP + GMP <=> ADP + GDP (R00332, EC 2.7.4.8). Catalysed by guanylate kinase: gmk (QEO92_04985).
Step 4: GDP <=> GTP. ATP + GDP <=> ADP + GTP (R00330, EC 2.7.4.6). Catalysed by nucleoside-diphosphate kinase: ndk (QEO92_05065).

[Reaction sequence 4]
Step 1: IMP => N6-(1,2-Dicarboxyethyl)-AMP. GTP + IMP + L-Aspartate <=> GDP + Orthophosphate + N6-(1,2-Dicarboxyethyl)-AMP (R01135, EC 6.3.4.4). Catalysed by adenylosuccinate synthase: QEO92_16005.
Step 2: N6-(1,2-Dicarboxyethyl)-AMP => AMP. N6-(1,2-Dicarboxyethyl)-AMP <=> Fumarate + AMP (R01083, EC 4.3.2.2). Catalysed by adenylosuccinate lyase: purB.
Step 3: AMP <=> ADP. ATP + AMP <=> 2 ADP (R00127, EC 2.7.4.3). Catalysed by adenylate kinase: QEO92_07345.
Step 4: ADP <=> ATP. ATP + NDP <=> ADP + Nucleoside triphosphate (R00331, EC 2.7.4.6). Catalysed by nucleoside-diphosphate kinase: ndk.

[Reaction sequence 5]
Step 1: GMP => Guanosine. GMP + H2O <=> Guanosine + Orthophosphate (R01227, EC 3.1.3.5). Catalysed by 5'/3'-nucleotidase: surE; 5'-nucleotidase / UDP-sugar diphosphatase: QEO92_16725.
Step 2: Guanosine <=> Guanine. Guanosine + Orthophosphate <=> Guanine + alpha-D-Ribose 1-phosphate (R02147, EC 2.4.2.1). Catalysed by purine-nucleoside phosphorylase: QEO92_25980; purine-nucleoside/S-methyl-5'-thioadenosine phosphorylase / adenosine deaminase: pgeF.
Step 3: Guanine => Xanthine. Guanine + H2O <=> Xanthine + Ammonia (R01676, EC 3.5.4.3). Catalysed by guanine deaminase: guaD (QEO92_13130).
Step 4: Xanthine => Urate. Reaction R02103 (QEO92_18010, QEO92_20190, QEO92_18015, QEO92_20185, xdhA, xdhB, QEO92_19610, QEO92_18020, QEO92_20180), as in step 7 of reaction sequence 2.

[Reaction sequence 6 (genes listed for only part of it)]
Step 1: Xanthine => Urate. Reaction R02103 (QEO92_18010, QEO92_20190, QEO92_18015, QEO92_20185, xdhA, xdhB, QEO92_19610, QEO92_18020, QEO92_20180), as in step 7 of reaction sequence 2.
Step 2: Urate => 5-Hydroxyisourate. Urate + NADH + H+ + Oxygen <=> 5-Hydroxyisourate + NAD+ + H2O (R09514, EC 1.14.13.113). Catalysed by FAD-dependent urate hydroxylase: QEO92_06980, QEO92_07030.
Step 3: 5-Hydroxyisourate => 5-Hydroxy-2-oxo-4-ureido-2,5-dihydro-1H-imidazole-5-carboxylate. 5-Hydroxyisourate + H2O <=> 5-Hydroxy-2-oxo-4-ureido-2,5-dihydro-1H-imidazole-5-carboxylate (R06601, EC 3.5.2.17). Catalysed by 5-hydroxyisourate hydrolase: uraH (QEO92_13165).
Step 4: 5-Hydroxy-2-oxo-4-ureido-2,5-dihydro-1H-imidazole-5-carboxylate => (S)-Allantoin. Reaction R06604. No gene is listed for this step.
Step 5: (S)-Allantoin <=> Allantoate. (S)-Allantoin + H2O <=> Allantoate (R02425, EC 3.5.2.5). Catalysed by allantoinase: QEO92_12065; allantoinase: puuE (QEO92_13205), QEO92_28055.
Step 6: Allantoate <=> Urea. Allantoate + H2O <=> (S)-Ureidoglycolate + Urea (R02422, EC 3.5.3.4). Catalysed by allantoicase: alc (QEO92_13195).

[Reaction sequence 7]
Step 1: ADP => dADP. dADP + Thioredoxin disulfide + H2O <=> Thioredoxin + ADP (R02017, EC 1.17.4.1). Catalysed by ribonucleoside-diphosphate reductase alpha chain: QEO92_07520.
Step 2: dADP <=> dATP. ATP + dADP <=> ADP + dATP (R01137, EC 2.7.4.6). Catalysed by nucleoside-diphosphate kinase: ndk.
Step 3: New starting compound: GDP => dGDP. dGDP + Thioredoxin disulfide + H2O <=> GDP + Thioredoxin (R02019, EC 1.17.4.1). Catalysed by ribonucleoside-diphosphate reductase alpha chain: QEO92_07520.
Step 4: dGDP <=> dGTP. ATP + dGDP <=> ADP + dGTP (R01857, EC 2.7.4.6). Catalysed by nucleoside-diphosphate kinase: ndk.
Step 5: New starting compound: CDP => dCDP. dCDP + Thioredoxin disulfide + H2O <=> Thioredoxin + CDP (R02024, EC 1.17.4.1). Catalysed by ribonucleoside-diphosphate reductase alpha chain: QEO92_07520.
Step 6: dCDP => dCTP. ATP + dCDP <=> ADP + dCTP (R02326, EC 2.7.4.6). Catalysed by nucleoside-diphosphate kinase: ndk.
Step 7: New starting compound: UDP => dUDP. dUDP + Thioredoxin disulfide + H2O <=> Thioredoxin + UDP (R02018, EC 1.17.4.1). Catalysed by ribonucleoside-diphosphate reductase alpha chain: QEO92_07520.
Step 8: dUDP => dUTP. ATP + dUDP <=> ADP + dUTP (R02331, EC 2.7.4.6). Catalysed by nucleoside-diphosphate kinase: ndk.

[Further reactions]
  D-Ribose 5-phosphate => 5-Phospho-alpha-D-ribose 1-diphosphate. ATP + D-Ribose 5-phosphate <=> AMP + 5-Phospho-alpha-D-ribose 1-diphosphate (R01049, EC 2.7.6.1). Catalysed by ribose-phosphate pyrophosphokinase: prs (QEO92_03155), QEO92_12495.
  1-(5'-Phosphoribosyl)-5-amino-4-imidazolecarboxamide <=> 5-Amino-4-imidazolecarboxyamide. 1-(5'-Phosphoribosyl)-5-amino-4-imidazolecarboxamide + Diphosphate <=> 5-Amino-4-imidazolecarboxyamide + 5-Phospho-alpha-D-ribose 1-diphosphate (R04378, EC 2.4.2.7). Catalysed by adenine phosphoribosyltransferase: QEO92_12560.
  AMP => Adenine. AMP + H2O <=> Adenine + D-Ribose 5-phosphate (R00182, EC 3.2.2.4). Catalysed by AMP nucleosidase: amn (QEO92_04435).
  Adenine => Hypoxanthine. Adenine + H2O <=> Hypoxanthine + Ammonia (R01244, EC 3.5.4.2). Catalysed by adenine deaminase: QEO92_30510, ade (QEO92_12920), QEO92_17475.
  Hypoxanthine => IMP. IMP + Diphosphate <=> Hypoxanthine + 5-Phospho-alpha-D-ribose 1-diphosphate (R01132, EC 2.4.2.8). Catalysed by hypoxanthine phosphoribosyltransferase: hpt (QEO92_20645).
  Adenine <=> Deoxyadenosine. Deoxyadenosine + Orthophosphate <=> Adenine + 2-Deoxy-D-ribose 1-phosphate (R02557, EC 2.4.2.1). Catalysed by purine-nucleoside phosphorylase: QEO92_25980.
  dAMP <=> dADP. ATP + dAMP <=> ADP + dADP (R01547, EC 2.7.4.3). Catalysed by adenylate kinase: QEO92_07345.
  dAMP <=> Deoxyadenosine. dAMP + H2O <=> Deoxyadenosine + Orthophosphate (R02088, EC 3.1.3.5, 3.1.3.89). Catalysed by 5'/3'-nucleotidase: surE; 5'-nucleotidase: QEO92_04690; 5'-nucleotidase / UDP-sugar diphosphatase: QEO92_16725.
  Deoxyadenosine => Deoxyinosine. Deoxyadenosine + H2O <=> Deoxyinosine + Ammonia (R02556, EC 3.5.4.4). Catalysed by adenosine deaminase: QEO92_26005.
  Deoxyinosine <=> Hypoxanthine. Deoxyinosine + Orthophosphate <=> Hypoxanthine + 2-Deoxy-D-ribose 1-phosphate (R02748, EC 2.4.2.1). Catalysed by purine-nucleoside phosphorylase: QEO92_25980.
  AMP <=> Adenine. AMP + Diphosphate <=> Adenine + 5-Phospho-alpha-D-ribose 1-diphosphate (R00190, EC 2.4.2.7). Catalysed by adenine phosphoribosyltransferase: QEO92_12560.
  Adenosine <=> Adenine. Adenosine + Orthophosphate <=> Adenine + alpha-D-Ribose 1-phosphate (R01561, EC 2.4.2.1). Catalysed by purine-nucleoside phosphorylase: QEO92_25980; purine-nucleoside/S-methyl-5'-thioadenosine phosphorylase / adenosine deaminase: pgeF.
  Xanthine => Xanthosine 5'-phosphate. Xanthosine 5'-phosphate + Diphosphate <=> Xanthine + 5-Phospho-alpha-D-ribose 1-diphosphate (R02142, EC 2.4.2.22, 2.4.2.8). Catalysed by hypoxanthine phosphoribosyltransferase: hpt; xanthine phosphoribosyltransferase: gpt (QEO92_07525).
  Xanthosine 5'-phosphate => Xanthosine. Xanthosine 5'-phosphate + H2O <=> Xanthosine + Orthophosphate (R02719, EC 3.1.3.5). Catalysed by 5'/3'-nucleotidase: surE; 5'-nucleotidase / UDP-sugar diphosphatase: QEO92_16725.
  Xanthosine <=> Xanthine. Xanthosine + Orthophosphate <=> Xanthine + alpha-D-Ribose 1-phosphate (R02297, EC 2.4.2.1). Catalysed by purine-nucleoside phosphorylase: QEO92_25980.
  (S)-Allantoin <=> (R)(-)-Allantoin (R03925, EC 5.1.99.3). Catalysed by allantoin racemase: QEO92_28765, QEO92_24585.
  (S)-Ureidoglycolate <=> Urea + Glyoxylate. (S)-Ureidoglycolate <=> Glyoxylate + Urea (R00776, EC 4.3.2.3). Catalysed by ureidoglycolate lyase: QEO92_13170, QEO92_28060.
  Urea => HCO3- + Ammonia. Urea + 2 H2O <=> HCO3- + 2 Ammonia (R13420, EC 3.5.1.5). Catalysed by urease subunit alpha: ureC (QEO92_15740); urease subunit beta: QEO92_15750; urease subunit gamma: QEO92_15755.
  Carbamoyl phosphate => HCO3- + Ammonia. ATP + Ammonia + HCO3- <=> ADP + Carbamoyl phosphate + H2O (R00150, EC 2.7.2.2). Catalysed by carbamate kinase: arcC (QEO92_18515).
  ATP => AMP. ATP + H2O <=> AMP + Diphosphate (R00087, EC 3.6.1.9). Catalysed by nucleoside triphosphate diphosphatase: mazG (QEO92_08870).
  ATP => 3',5'-Cyclic AMP. ATP <=> 3',5'-Cyclic AMP + Diphosphate (R00089, EC 4.6.1.1). Catalysed by adenylate cyclase: QEO92_15675, QEO92_15715.
  3',5'-Cyclic AMP => AMP. 3',5'-Cyclic AMP + H2O <=> AMP (R00191, EC 3.1.4.53). Catalysed by 3',5'-cyclic-AMP phosphodiesterase: QEO92_11795.
  Guanine => GMP. GMP + Diphosphate <=> Guanine + 5-Phospho-alpha-D-ribose 1-diphosphate (R01229, EC 2.4.2.22, 2.4.2.8). Catalysed by hypoxanthine phosphoribosyltransferase: hpt; xanthine phosphoribosyltransferase: gpt.
  dGTP => dGMP. dGTP + H2O <=> dGMP + Diphosphate (R01855, EC 3.6.1.-). Catalysed by XTP/dITP diphosphohydrolase: rdgB (QEO92_00020).
  dGMP <=> Deoxyguanosine. dGMP + H2O <=> Deoxyguanosine + Orthophosphate (R01968, EC 3.1.3.5, 3.1.3.89). Catalysed by 5'/3'-nucleotidase: surE; 5'-nucleotidase: QEO92_04690; 5'-nucleotidase / UDP-sugar diphosphatase: QEO92_16725.
  dGMP <=> dGDP. ATP + dGMP <=> ADP + dGDP (R02090, EC 2.7.4.8). Catalysed by guanylate kinase: gmk.
  N6-Succino-2-amino-2'-deoxyadenylate => dZMP. N6-Succino-2-amino-2'-deoxyadenylate <=> dZMP + Fumarate (R12851, EC 4.3.2.2). Catalysed by adenylosuccinate lyase: purB.
  dZMP => dZDP. dZMP + ATP <=> dZDP + ADP (R12852, EC 2.7.4.8). Catalysed by guanylate kinase: gmk.
  dZDP => dZTP. dZDP + ATP <=> dZTP + ADP (R12853, EC 2.7.4.6). Catalysed by nucleoside-diphosphate kinase: ndk.
  Deoxyguanosine <=> Guanine. Deoxyguanosine + Orthophosphate <=> Guanine + 2-Deoxy-D-ribose 1-phosphate (R01969, EC 2.4.2.1). Catalysed by purine-nucleoside phosphorylase: QEO92_25980.
  dGTP => Deoxyguanosine. dGTP + H2O <=> Deoxyguanosine + Triphosphate (R01856, EC 3.1.5.1). Catalysed by dGTPase: QEO92_08120.
  GTP => GMP. GTP + H2O <=> GMP + Diphosphate (R00426, EC 3.6.1.9). Catalysed by nucleoside triphosphate diphosphatase: mazG.
  GTP => Guanosine 3'-diphosphate 5'-triphosphate. ATP + GTP <=> AMP + Guanosine 3'-diphosphate 5'-triphosphate (R00429, EC 2.7.6.5). Catalysed by GTP diphosphokinase / guanosine-3',5'-bis(diphosphate) 3'-diphosphatase: QEO92_04555.
  Guanosine 3'-diphosphate 5'-triphosphate <=> Guanosine 3',5'-bis(diphosphate). Guanosine 3'-diphosphate 5'-triphosphate + H2O <=> Guanosine 3',5'-bis(diphosphate) + Orthophosphate (R03409, EC 3.6.1.11, 3.6.1.40). Catalysed by exopolyphosphatase / guanosine-5'-triphosphate,3'-diphosphate pyrophosphatase: QEO92_02010, ppx (QEO92_05180).
  Guanosine 3',5'-bis(diphosphate) <=> GDP. Guanosine 3',5'-bis(diphosphate) + H2O <=> GDP + Diphosphate (R00336, EC 3.1.7.2). Catalysed by GTP diphosphokinase / guanosine-3',5'-bis(diphosphate) 3'-diphosphatase: QEO92_04555.
  GTP => 3',5'-Cyclic GMP. GTP <=> 3',5'-Cyclic GMP + Diphosphate (R00434, EC 4.6.1.1). Catalysed by adenylate cyclase: QEO92_15675, QEO92_15715.
  IDP <=> ITP. ATP + IDP <=> ADP + ITP (R00722, EC 2.7.4.6). Catalysed by nucleoside-diphosphate kinase: ndk.
  ITP => IMP. ITP + H2O <=> IMP + Diphosphate (R00720, EC 3.6.1.66). Catalysed by XTP/dITP diphosphohydrolase: rdgB; nucleoside triphosphate diphosphatase: mazG.
  alpha-D-Ribose 1-phosphate <=> D-Ribose 5-phosphate (R01057, EC 5.4.2.2, 5.4.2.7). Catalysed by phosphoglucomutase: QEO92_16985; phosphopentomutase: QEO92_26010.
  XTP => Xanthosine 5'-phosphate. XTP + H2O <=> Xanthosine 5'-phosphate + Diphosphate (R02720, EC 3.6.1.66). Catalysed by XTP/dITP diphosphohydrolase: rdgB.
  dIDP <=> dITP. ATP + dIDP <=> ADP + dITP (R03530, EC 2.7.4.6). Catalysed by nucleoside-diphosphate kinase: ndk.
  dITP => 2'-Deoxyinosine 5'-phosphate. dITP + H2O <=> 2'-Deoxyinosine 5'-phosphate + Diphosphate (R03531, EC 3.6.1.66). Catalysed by XTP/dITP diphosphohydrolase: rdgB.
  2',3'-Cyclic AMP => 3'-AMP. 2',3'-Cyclic AMP + H2O <=> 3'-AMP (R03537, EC 3.1.4.16). Catalysed by 2',3'-cyclic-nucleotide 2'-phosphodiesterase / 3'-nucleotidase: QEO92_07765; 2',3'-cyclic-nucleotide 2'-phosphodiesterase: QEO92_16445.
  3'-AMP => Adenosine. 3'-AMP + H2O <=> Adenosine + Orthophosphate (R01562, EC 3.1.3.6). Catalysed by 2',3'-cyclic-nucleotide 2'-phosphodiesterase / 3'-nucleotidase: QEO92_07765; 5'/3'-nucleotidase: surE.
  2',3'-Cyclic GMP => Guanosine 3'-phosphate. 2',3'-Cyclic GMP + H2O <=> Guanosine 3'-phosphate (R05135, EC 3.1.4.16). Catalysed by 2',3'-cyclic-nucleotide 2'-phosphodiesterase / 3'-nucleotidase: QEO92_07765; 2',3'-cyclic-nucleotide 2'-phosphodiesterase: QEO92_16445.
  Guanosine 3'-phosphate => Guanosine. Guanosine 3'-phosphate + H2O <=> Guanosine + Orthophosphate (R02148, EC 3.1.3.6). Catalysed by 2',3'-cyclic-nucleotide 2'-phosphodiesterase / 3'-nucleotidase: QEO92_07765; 5'/3'-nucleotidase: surE.
  Sulfate => Adenylyl sulfate. ATP + Sulfate <=> Diphosphate + Adenylyl sulfate (R00529, EC 2.7.7.4). Catalysed by bifunctional enzyme CysN/CysC: cysN (QEO92_27670); sulfate adenylyltransferase subunit 1: cysN (QEO92_03265); sulfate adenylyltransferase subunit 2: cysD (QEO92_03270), cysD (QEO92_27665).
  Adenylyl sulfate => 3'-Phosphoadenylyl sulfate. ATP + Adenylyl sulfate <=> ADP + 3'-Phosphoadenylyl sulfate (R00509, EC 2.7.1.25). Catalysed by bifunctional enzyme CysN/CysC: cysN.

[Compounds on the reference map, across all species]
ATP; ADP; CO2; Ammonia; AMP; GDP; Glycine; DNA; GTP; RNA; Glyoxylate; 3'-Phosphoadenylyl sulfate; Adenosine 3',5'-bisphosphate; Sulfate; L-Glutamine; ITP; Urea; IDP; D-Ribose 5-phosphate; 5-Phospho-alpha-D-ribose 1-diphosphate; IMP; dATP; GMP; Adenine; Carbamoyl phosphate; dADP; Oxalate; Adenosine; Adenylyl sulfate; Guanine; Hypoxanthine; dGTP; HCO3-; Inosine; ADP-ribose; Deoxyguanosine; dAMP; dGDP; dGMP; Urate; Xanthine; Guanosine; Allantoate; Deoxyadenosine; 3',5'-Cyclic AMP; (S)-Ureidoglycolate; alpha-D-Ribose 1-phosphate; Xanthosine 5'-phosphate; XTP; Oxalureate; 3',5'-Cyclic GMP; Guanosine 3',5'-bis(diphosphate); P1,P4-Bis(5'-adenosyl)tetraphosphate; P1,P4-Bis(5'-guanosyl) tetraphosphate; dIDP; dITP; 3'-AMP; Oxamate; Xanthosine; (S)-Ureidoglycine; (R)(-)-Allantoin; (S)-Allantoin; 2',3'-Cyclic AMP; N-Formiminoglycine; 5-Phosphoribosylamine; Aminoimidazole ribotide; Adenosine tetraphosphate; Inosine 5'-tetraphosphate; N6-(1,2-Dicarboxyethyl)-AMP; 5'-Phosphoribosylglycinamide; 5-Amino-4-imidazolecarboxyamide; 5'-Phosphoribosyl-N-formylglycinamide; P1,P4-Bis(5'-xanthosyl) tetraphosphate; Guanosine 3'-diphosphate 5'-triphosphate; 2-(Formamido)-N1-(5'-phosphoribosyl)acetamidine; 1-(5'-Phosphoribosyl)-5-amino-4-imidazolecarboxamide; 1-(5'-Phosphoribosyl)-5-formamido-4-imidazolecarboxamide; 1-(5-Phospho-D-ribosyl)-5-amino-4-imidazolecarboxylate; 1-(5'-Phosphoribosyl)-5-amino-4-(N-succinocarboxamide)-imidazole; 5-Aminoimidazole; Deoxyinosine; Urate-3-ribonucleoside; 5-Ureido-4-imidazole carboxylate; 5-Amino-4-imidazole carboxylate; Acetyl adenylate; Guanosine 3'-phosphate; 2',3'-Cyclic GMP; Imidazolone; 2'-Deoxyinosine 5'-phosphate; P1,P3-Bis(5'-adenosyl) triphosphate; 5'-Benzoylphosphoadenosine; 5'-Butyrylphosphoinosine; 5-Hydroxyisourate; 5-Hydroxy-2-oxo-4-ureido-2,5-dihydro-1H-imidazole-5-carboxylate; 5-Carboxyamino-1-(5-phospho-D-ribosyl)imidazole; N6-Succino-2-amino-2'-deoxyadenylate; dZMP; dZDP; dZTP; 8-Hydroxyadenine; 2,8-Dihydroxyadenine

Name of this pathway: Purine metabolism - Neorhizobium petrolearium
KEGG pathway npm00230
Class: Metabolism > Nucleotide metabolism

[Modules complete in this genome]
  De novo purine biosynthesis, PRPP + glutamine => IMP (M00048)
  Adenine ribonucleotide biosynthesis, IMP => ADP,ATP (M00049)
  Guanine ribonucleotide biosynthesis, IMP => GDP,GTP (M00050)
  PRPP biosynthesis, ribose-5P => PRPP (M00005)
  Guanine ribonucleotide degradation, GMP => Urate (M00959)
  Adenine ribonucleotide degradation, AMP => Urate (M00958)

[Related pathways]
  Pentose phosphate pathway; Arginine biosynthesis; Alanine, aspartate and glutamate metabolism; Glycine, serine and threonine metabolism; Histidine metabolism; Glyoxylate and dicarboxylate metabolism; Thiamine metabolism; Riboflavin metabolism; Folate biosynthesis
